Organism: Rattus norvegicus (translated from human by orthology)

Regulation collected from pathway and interaction resources:
- App (Amyloid-beta precursor protein) acts on [this gene product] [CellChatDB, CellPhoneDB, CellTalkDB, Cellinker, DIP, EMBRACE, Fantom5, ICELLNET, Lit-BM-17, Ramilowski2015, STRING, connectomeDB2020, iTALK; PMID 33075465, 19225519]
- Pi16 acts on [this gene product] [CellPhoneDB, Cellinker, ICELLNET; PMID 32589946, 35922511]
- Mpig6b acts on [this gene product] [Cellinker, Wojtowicz2020; PMID 32822567]
- Tnf (Tumor necrosis factor) activates [this gene product] [CellTalkDB, EMBRACE, Fantom5, HPMR, Ramilowski2015, SIGNOR, Wang, connectomeDB2020, iTALK; PMID 9714541]
- A6KC47 induces transcription of [this gene product] [TRRUST, DoRothEA confidence D; PMID 12520529]

Target: Tnfrsf21
Identifier: D3ZF92
Protein name: Tumor necrosis factor receptor superfamily member 21